IMP biosynthesis via salvage pathway in Geodermatophilus dictyosporus

Class: Purine metabolism. Proteins placed by automatic annotation (unreviewed entries).

Sub-pathway: IMP from hypoxanthine
Step 1 of 1: hypoxanthine phosphoribosyltransferase (EC 2.4.2.8). Genes: SAMN05660464_2382 (A0A1I5N9C8)
  IMP + diphosphate = hypoxanthine + 5-phospho-alpha-D-ribose 1-diphosphate [RHEA:17973]
  GMP + diphosphate = guanine + 5-phospho-alpha-D-ribose 1-diphosphate [RHEA:25424]
